3',5'-cyclic AMP degradation in Callipepla squamata

Class: Purine metabolism. Proteins placed by automatic annotation (unreviewed entries).

Sub-pathway: AMP from 3',5'-cyclic AMP
Step 1 of 1: 3',5'-cyclic-AMP phosphodiesterase (EC 3.1.4.53). Genes: ASZ78_001777 (A0A226MMV6), ASZ78_008421 (A0A226MXQ5), ASZ78_008420 (A0A226MXV0), ASZ78_004255 (A0A226NFG4), ASZ78_013885 (A0A226NGA0), ASZ78_013888 (A0A226NHE2)
  3',5'-cyclic AMP + H2O = AMP + H(+) [RHEA:25277]

Not placed at a step:
Other members. Genes: ASZ78_011217 (A0A226N6Y6)
